Peptidoglycan biosynthesis in Pasteurella testudinis DSM 23072

Class: Cell wall biogenesis. Proteins placed by automatic annotation (unreviewed entries).

Member: D-alanine--D-alanine ligase (EC 6.3.2.4). Genes: ddl (SAMN05660772_01185, A0A1W1V4P1)
  2 D-alanine + ATP = D-alanyl-D-alanine + ADP + phosphate + H(+) [RHEA:11224]
Member: UDP-N-acetylmuramate dehydrogenase (EC 1.3.1.98). Genes: murB (SAMN05660772_01937, A0A1W1UL53)
  UDP-N-acetyl-alpha-D-muramate + NADP(+) = UDP-N-acetyl-3-O-(1-carboxyvinyl)-alpha-D-glucosamine + NADPH + H(+) [RHEA:12248]
Member: glutamate racemase (EC 5.1.1.3). Genes: murI (SAMN05660772_00323, A0A1W1UES0)
  L-glutamate = D-glutamate [RHEA:12813]
Member: UDP-N-acetylmuramoyl-L-alanine--D-glutamate ligase (EC 6.3.2.9). Genes: murD (SAMN05660772_01189, A0A1W1V4X8)
  UDP-N-acetyl-alpha-D-muramoyl-L-alanine + D-glutamate + ATP = UDP-N-acetyl-alpha-D-muramoyl-L-alanyl-D-glutamate + ADP + phosphate + H(+) [RHEA:16429]
Member: UDP-N-acetylglucosamine 1-carboxyvinyltransferase (EC 2.5.1.7). Genes: murA (SAMN05660772_01165, A0A1W1V4T6)
  phosphoenolpyruvate + UDP-N-acetyl-alpha-D-glucosamine = UDP-N-acetyl-3-O-(1-carboxyvinyl)-alpha-D-glucosamine + phosphate [RHEA:18681]
Member: UDP-N-acetylmuramate--L-alanine ligase (EC 6.3.2.8). Genes: murC (SAMN05660772_01186, A0A1W1V5V5)
  UDP-N-acetyl-alpha-D-muramate + L-alanine + ATP = UDP-N-acetyl-alpha-D-muramoyl-L-alanine + ADP + phosphate + H(+) [RHEA:23372]
Member: UDP-N-acetylmuramoyl-L-alanyl-D-glutamate--2,6-diaminopimelate ligase (EC 6.3.2.13). Genes: murE (SAMN05660772_01192, A0A1W1V4R1)
  UDP-N-acetyl-alpha-D-muramoyl-L-alanyl-D-glutamate + meso-2,6-diaminopimelate + ATP = UDP-N-acetyl-alpha-D-muramoyl-L-alanyl-gamma-D-glutamyl-meso-2,6-diaminopimelate + ADP + phosphate + H(+) [RHEA:23676]
Member: peptidoglycan glycosyltransferase (EC 2.4.99.28). Genes: SAMN05660772_00168 (A0A1W1UBZ1), mrdB (SAMN05660772_00228, A0A1W1UCE5), SAMN05660772_01779 (A0A1W1UK49), mtgA (SAMN05660772_02574, A0A1W1UXY6), ftsW (SAMN05660772_01188, A0A1W1V4W8), SAMN05660772_01148 (A0A1W1V5K6)
  [GlcNAc-(1->4)-Mur2Ac(oyl-L-Ala-gamma-D-Glu-L-Lys-D-Ala-D-Ala)](n)-di-trans,octa-cis-undecaprenyl diphosphate + beta-D-GlcNAc-(1->4)-Mur2Ac(oyl-L-Ala-gamma-D-Glu-L-Lys-D-Ala-D-Ala)-di-trans,octa-cis-undecaprenyl diphosphate = [GlcNAc-(1->4)-Mur2Ac(oyl-L-Ala-gamma-D-Glu-L-Lys-D-Ala-D-Ala)](n+1)-di-trans,octa-cis-undecaprenyl diphosphate + di-trans,octa-cis-undecaprenyl diphosphate + H(+) [RHEA:23708]
Member: UDP-N-acetylmuramoyl-tripeptide--D-alanyl-D-alanine ligase (EC 6.3.2.10). Genes: murF (SAMN05660772_01191, A0A1W1V4Y9)
  D-alanyl-D-alanine + UDP-N-acetyl-alpha-D-muramoyl-L-alanyl-gamma-D-glutamyl-meso-2,6-diaminopimelate + ATP = UDP-N-acetyl-alpha-D-muramoyl-L-alanyl-gamma-D-glutamyl-meso-2,6-diaminopimeloyl-D-alanyl-D-alanine + ADP + phosphate + H(+) [RHEA:28374]
Member: phospho-N-acetylmuramoyl-pentapeptide-transferase (EC 2.7.8.13). Genes: mraY (SAMN05660772_01190, A0A1W1V4Z6)
  UDP-N-acetyl-alpha-D-muramoyl-L-alanyl-gamma-D-glutamyl-meso-2,6-diaminopimeloyl-D-alanyl-D-alanine + di-trans,octa-cis-undecaprenyl phosphate = di-trans,octa-cis-undecaprenyl diphospho-N-acetyl-alpha-D-muramoyl-L-alanyl-D-glutamyl-meso-2,6-diaminopimeloyl-D-alanyl-D-alanine + UMP [RHEA:28386]
Member: undecaprenyldiphospho-muramoylpentapeptide beta-N-acetylglucosaminyltransferase (EC 2.4.1.227). Genes: murG (SAMN05660772_01187, A0A1W1V4Y8)
  di-trans,octa-cis-undecaprenyl diphospho-N-acetyl-alpha-D-muramoyl-L-alanyl-D-glutamyl-meso-2,6-diaminopimeloyl-D-alanyl-D-alanine + UDP-N-acetyl-alpha-D-glucosamine = di-trans,octa-cis-undecaprenyl diphospho-[N-acetyl-alpha-D-glucosaminyl-(1->4)]-N-acetyl-alpha-D-muramoyl-L-alanyl-D-glutamyl-meso-2,6-diaminopimeloyl-D-alanyl-D-alanine + UDP + H(+) [RHEA:31227]
Other members. Genes: SAMN05660772_00230 (A0A1W1UCM5), mrdA (SAMN05660772_00227, A0A1W1UDA1), murJ (SAMN05660772_00661, A0A1W1URG5), SAMN05660772_02499 (A0A1W1UWW1), ftsI (SAMN05660772_01193, A0A1W1V5S3)
